Benzoate degradation in Comamonas testosteroni CNB 2
Subsystem of AGORA2 Comamonas testosteroni CNB 2, a genome-scale metabolic model of Comamonas testosteroni CNB 2, version 2.01. It holds 4 reactions and 6 genes.

- Muconolactone <-> 5-Oxo-4,5-dihydrofuran-2-acetate in the cytosol. 2-Oxo-2,5-dihydrofuran-5-acetate delta3-delat2-isomerase (EC 5.3.3.4), encoded by g.2973.peg.4129.
- 2-Hydroxymuconate <-> 4-Oxalocrotonate in the cytosol. 4-oxalocrotonate tautomerase (EC 5.3.2.6), encoded by g.2973.peg.669 or g.2973.peg.2068 or g.2973.peg.4837.
- Catechol + O2 -> cis,cis-Muconate + H+ in the cytosol. catechol 1,2-dioxygenase (EC 1.13.11.1), encoded by g.2973.peg.4214 or g.2973.peg.4214.
- cis,cis-Muconate + H+ <-> mucolactone in the cytosol. muconate cycloisomerase (EC 5.5.1.1), encoded by g.2973.peg.4294.

Genes: g.2973.peg.4129, g.2973.peg.669, g.2973.peg.2068, g.2973.peg.4837, g.2973.peg.4214, g.2973.peg.4294